Gut microbiome atlas model msp_0751: Starch and sucrose metabolism
Organism: unclassified Christensenellaceae-Catabacteriaceae (metagenomic species pangenome msp_0751)
12 reactions.
The model file names no subsystems; reactions are grouped by the subsystem or pathway that their identifiers have in BiGG, VMH, KEGG or MetaCyc, so a group may be only a fragment of its pathway.

1. beta-D-Glucoside glucohydrolase, EC 3.2.1.21
   H2O + CELB -> 2 beta-D-Glucose  (cytosol)

2. 1,4-beta-D-Glucan glucohydrolase, EC 3.2.1.74, 3.2.1.21
   H2O + CELB -> 2 D-Glucose  (cytosol)

3. Cellobiose:orthophosphate alpha-D-glucosyltransferase, EC 2.4.1.20
   Phosphate + H+ + CELB <-> D-Glucose + Glucose-1-phosphate  (cytosol)

4. Maltose:orthophosphate 1-beta-D-glucosyltransferase, EC 2.4.1.8
   Phosphate + H+ + Maltose <-> D-Glucose + beta-D-Glucose 1-phosphate  (cytosol)

5. beta-D-Glucose 1-phosphate 1,6-phosphomutase, EC 5.4.2.6
   beta-D-Glucose 1-phosphate <-> beta-D-Glucose 6-phosphate  (cytosol)

6. ATP:alpha-D-glucose-1-phosphate adenyltransferase, EC 2.7.7.27
   ATP + Glucose-1-phosphate <-> PPi + ADPglucose  (cytosol)

7. 1,4-alpha-D-Glucan:orthophosphate alpha-D-glucosyltransferase, EC 2.4.1.1
   Phosphate + H+ + Starch <-> Glucose-1-phosphate + Amylose  (cytosol)

8. Sucrose 6-phosphate fructohydrolase, EC 3.2.1.26
   H2O + 6-Phosphosucrose -> D-glucose-6-phosphate + D-Fructose  (cytosol)

9. Cyclomaltodextrin dextrin-hydrolase (decyclizing), EC 3.2.1.54
   H2O + Cyclomaltodextrin -> Maltodextrin  (cytosol)

10. D-Glucoside glucohydrolase, EC 3.2.1.21
   H2O + D-Glucoside -> D-Glucose + ROH  (cytosol)

11. 1,4-alpha-D-Glucan maltohydrolase, EC 3.2.1.2
   Starch -> 4 D-Glucose + Maltose  (cytosol)

12. alpha-D-Glucoside glucohydrolase, EC 3.2.1.20
   H2O + Maltose -> 2 D-Glucose  (cytosol)